One subsystem of Schizosaccharomyces_pombe (Yeast-Species-GEMs, models), a genome-scale metabolic model of Schizosaccharomyces pombe: 20 reactions and 16 genes.

1. acetylglutamate kinase, EC 1.2.1.38, 2.7.2.8
   ATP + N-acetyl-L-glutamate → ADP + N-acetyl-L-gamma-glutamyl phosphate  (mitochondrion)
   Genes: ARG56_SCHPO

2. N-acetyl-g-glutamyl-phosphate reductase, EC 1.2.1.38, 2.7.2.8
   H+ + N-acetyl-L-gamma-glutamyl phosphate + NADPH → 2-acetamido-5-oxopentanoate + NADP(+) + phosphate  (mitochondrion)
   Genes: ARG56_SCHPO

3. acteylornithine transaminase, EC 2.6.1.11
   2-acetamido-5-oxopentanoate + L-glutamate → 2-oxoglutarate + N(2)-acetyl-L-ornithine  (mitochondrion)
   Genes: ARGD_SCHPO

4. L-alanine transaminase, EC 2.6.1.2
   2-oxoglutarate + L-alanine ⇌ L-glutamate + pyruvate  (mitochondrion)
   Genes: ALAT_SCHPO

5. aspartate transaminase, EC 2.6.1.1
   L-glutamate + oxaloacetate → 2-oxoglutarate + L-aspartate  (mitochondrion)
   Genes: AATM_SCHPO

6. L-erythro-4-hydroxyglutamate:2-oxoglutarate aminotransferase, EC 2.6.1.1
   2-oxoglutarate + erythro-4-hydroxy-L-glutamic acid → 4-hydroxy-2-oxoglutarate + L-glutamate  (mitochondrion)
   Genes: AATM_SCHPO

7. N-acteylglutamate synthase, EC 2.3.1.1, 2.3.1.35
   acetyl-CoA + L-glutamate ⇌ CoA + H+ + N-acetyl-L-glutamate  (mitochondrion)
   Genes: NAGS_SCHPO or ARGJ_SCHPO

8. ornithine transacetylase, EC 2.3.1.1, 2.3.1.35
   L-glutamate + N(2)-acetyl-L-ornithine → N-acetyl-L-glutamate + ornithine  (mitochondrion)
   Genes: ARGJ_SCHPO

9. arginase, EC 3.5.3.1
   H2O + L-arginine → ornithine + urea  (cytoplasm)
   Genes: ARGI2_SCHPO or ARGI2_SCHPO

10. ornithine carbamoyltransferase, EC 2.1.3.3
   carbamoyl phosphate + ornithine → H+ + L-citrulline + phosphate  (cytoplasm)
   Genes: OTC_SCHPO

11. argininosuccinate synthase, EC 6.3.4.5
   ATP + L-aspartate + L-citrulline ⇌ (N(omega)-L-arginino)succinic acid + AMP + diphosphate + H+  (cytoplasm)
   Genes: ASSY_SCHPO

12. argininosuccinate lyase, EC 4.3.2.1
   (N(omega)-L-arginino)succinic acid ⇌ fumarate + L-arginine  (cytoplasm)
   Genes: SYNC_SCHPO or ARLZ_SCHPO or ARLY_SCHPO

13. aspartate transaminase, EC 2.6.1.1
   2-oxoglutarate + L-aspartate ⇌ L-glutamate + oxaloacetate  (cytoplasm)
   Genes: AATC_SCHPO or AATM_SCHPO

14. glutamate dehydrogenase (NAD), EC 1.4.1.2
   H2O + L-glutamate + NAD → 2-oxoglutarate + ammonium + H+ + NADH  (cytoplasm)
   Genes: GDH2_SCHPO

15. glutamate dehydrogenase (NADP), EC 1.4.1.4
   2-oxoglutarate + ammonium + H+ + NADPH → H2O + L-glutamate + NADP(+)  (cytoplasm)
   Genes: DHE4_SCHPO

16. glutamine synthetase, EC 6.3.1.2
   ammonium + ATP + L-glutamate → ADP + H+ + L-glutamine + phosphate  (cytoplasm)
   Genes: GLNA_SCHPO

17. L-erythro-4-hydroxyglutamate:2-oxoglutarate aminotransferase, EC 2.6.1.1
   2-oxoglutarate + erythro-4-hydroxy-L-glutamic acid → 4-hydroxy-2-oxoglutarate + L-glutamate  (cytoplasm)
   Genes: AATC_SCHPO

18. aspartate transaminase, EC 2.6.1.1
   2-oxoglutarate + L-aspartate ⇌ L-glutamate + oxaloacetate  (peroxisome)
   Genes: AATC_SCHPO

19. tyrosine transaminase, EC 2.6.1.1
   3-(4-hydroxyphenyl)pyruvate + L-glutamate → 2-oxoglutarate + L-tyrosine  (peroxisome)
   Genes: AATC_SCHPO

20. L-erythro-4-hydroxyglutamate:2-oxoglutarate aminotransferase, EC 2.6.1.1
   2-oxoglutarate + erythro-4-hydroxy-L-glutamic acid → 4-hydroxy-2-oxoglutarate + L-glutamate  (peroxisome)
   Genes: AATC_SCHPO

Subsystem: Arginine biosynthesis